Regulon: Sevir.1G176100 targets
Species: Setaria viridis
Database: PlantRegMap
Method: promoter scan with the factor's binding motif, no further support

Genes with the motif in their promoter (443):
Sevir.2G098700, Sevir.1G239400, Sevir.2G180400, Sevir.7G158400, Sevir.9G249200, Sevir.5G000800, Sevir.9G375800, Sevir.9G206500, Sevir.9G150600, Sevir.5G367000, Sevir.2G420200, Sevir.3G390300, Sevir.7G295900, Sevir.9G578700, Sevir.2G451400, Sevir.8G074500, Sevir.2G212800, Sevir.4G078100, Sevir.2G013500, Sevir.4G281200, Sevir.9G106300, Sevir.9G327700, Sevir.3G256400, Sevir.2G364300, Sevir.6G005400,
Sevir.1G139000, Sevir.2G179500, Sevir.5G267700, Sevir.9G458700, Sevir.1G262700, Sevir.5G232100, Sevir.7G222000, Sevir.1G035900, Sevir.7G075900, Sevir.3G124600, Sevir.4G138700, Sevir.2G431500, Sevir.1G094200, Sevir.9G539500, Sevir.3G240600, Sevir.9G261900, Sevir.9G378600, Sevir.5G396400, Sevir.2G023900, Sevir.2G231100, Sevir.6G076600, Sevir.9G495100, Sevir.4G158500, Sevir.1G102700, Sevir.1G272500,
Sevir.5G167600, Sevir.8G218300, Sevir.1G205200, Sevir.7G302300, Sevir.7G219500, Sevir.3G394000, Sevir.2G404400, Sevir.1G275400, Sevir.4G101300, Sevir.2G429300, Sevir.1G006600, Sevir.5G107200, Sevir.5G420600, Sevir.8G155300, Sevir.1G215000, Sevir.5G359500, Sevir.3G188200, Sevir.3G021200, Sevir.2G449300, Sevir.3G018100, Sevir.9G091500, Sevir.5G283500, Sevir.1G220200, Sevir.1G382400, Sevir.1G035200,
Sevir.1G354500, Sevir.1G121100, Sevir.2G341400, Sevir.5G283400, Sevir.5G472600, Sevir.6G004400, Sevir.1G102800, Sevir.7G212500, Sevir.8G103300, Sevir.5G058500, Sevir.4G115300, Sevir.9G112000, Sevir.2G086700, Sevir.4G103600, Sevir.6G163100, Sevir.7G303700, Sevir.5G346900, Sevir.6G101700, Sevir.2G041100, Sevir.5G251800, Sevir.2G347000, Sevir.6G183200, Sevir.9G119800, Sevir.6G111000, Sevir.9G057100,
Sevir.J003600, Sevir.9G135800, Sevir.4G299100, Sevir.5G234800, Sevir.2G324200, Sevir.3G251200, Sevir.5G122800, Sevir.6G088000, Sevir.8G141100, Sevir.6G141400, Sevir.9G495600, Sevir.6G040300, Sevir.3G336400, Sevir.5G043700, Sevir.J016600, Sevir.6G144700, Sevir.3G077600, Sevir.3G223700, Sevir.5G248000, Sevir.7G318100, Sevir.7G069800, Sevir.1G038300, Sevir.8G024300, Sevir.3G245700, Sevir.2G431400,
Sevir.8G195400, Sevir.7G147500, Sevir.5G044400, Sevir.3G337500, Sevir.1G052400, Sevir.9G021800, Sevir.3G236900, Sevir.7G129700, Sevir.1G078900, Sevir.8G085500, Sevir.1G013700, Sevir.3G242700, Sevir.7G220100, Sevir.4G258200, Sevir.7G179200, Sevir.9G084400, Sevir.1G088900, Sevir.5G401200, Sevir.5G404100, Sevir.5G116800, Sevir.9G065200, Sevir.9G316600, Sevir.3G182900, Sevir.9G350900, Sevir.5G279700,
Sevir.2G236300, Sevir.9G337200, Sevir.5G444000, Sevir.3G213100, Sevir.8G164900, Sevir.7G115300, Sevir.7G137100, Sevir.3G113900, Sevir.5G371900, Sevir.2G200100, Sevir.5G394800, Sevir.4G102200, Sevir.8G231500, Sevir.2G060500, Sevir.3G003300, Sevir.7G030800, Sevir.7G104500, Sevir.6G235400, Sevir.9G041900, Sevir.5G304200, Sevir.9G127000, Sevir.4G157400, Sevir.3G268000, Sevir.3G111900, Sevir.6G009600,
Sevir.9G272400, Sevir.1G201400, Sevir.5G399100, Sevir.1G060900, Sevir.3G092600, Sevir.3G380200, Sevir.7G168500, Sevir.3G398600, Sevir.7G295800, Sevir.5G225500, Sevir.2G336300, Sevir.6G183900, Sevir.1G057200, Sevir.4G073300, Sevir.4G060500, Sevir.2G416700, Sevir.1G121500, Sevir.5G215400, Sevir.9G151400, Sevir.2G046400, Sevir.1G244400, Sevir.9G217600, Sevir.5G321400, Sevir.9G160100, Sevir.1G026000,
Sevir.4G255200, Sevir.3G304800, Sevir.8G215900, Sevir.5G126300, Sevir.9G227800, Sevir.7G023000, Sevir.9G083500, Sevir.5G316900, Sevir.8G233100, Sevir.7G200000, Sevir.9G366300, Sevir.9G193700, Sevir.1G363300, Sevir.5G047900, Sevir.2G412700, Sevir.8G097800, Sevir.9G416500, Sevir.3G017300, Sevir.2G246300, Sevir.1G233700, Sevir.4G031300, Sevir.3G274200, Sevir.1G008000, Sevir.4G260400, Sevir.1G173800,
Sevir.8G093800, Sevir.1G289000, Sevir.7G313600, Sevir.9G483500, Sevir.5G089000, Sevir.2G281900, Sevir.3G327200, Sevir.9G476600, Sevir.4G063700, Sevir.5G127800, Sevir.9G322200, Sevir.7G151700, Sevir.9G260600, Sevir.2G457400, Sevir.9G445500, Sevir.5G056200, Sevir.6G113500, Sevir.1G275700, Sevir.4G149800, Sevir.9G435000, Sevir.2G451600, Sevir.5G243900, Sevir.7G250300, Sevir.5G235000, Sevir.9G099300,
Sevir.4G184400, Sevir.9G397300, Sevir.1G026900, Sevir.7G151800, Sevir.6G239200, Sevir.4G251700, Sevir.9G381900, Sevir.9G206800, Sevir.9G183600, Sevir.1G239600, Sevir.3G055300, Sevir.5G449600, Sevir.3G057300, Sevir.6G230100, Sevir.2G308400, Sevir.3G147900, Sevir.1G310700, Sevir.3G205000, Sevir.5G303300, Sevir.7G248000, Sevir.4G079200, Sevir.5G024300, Sevir.3G053100, Sevir.7G139500, Sevir.1G083300,
Sevir.5G425400, Sevir.5G246700, Sevir.9G583800, Sevir.4G247500, Sevir.3G270400, Sevir.5G431800, Sevir.5G179700, Sevir.2G014400, Sevir.9G232100, Sevir.6G059700, Sevir.7G304200, Sevir.3G417100, Sevir.7G282800, Sevir.5G098400, Sevir.7G121100, Sevir.9G434900, Sevir.2G096900, Sevir.9G255500, Sevir.3G134000, Sevir.8G051300, Sevir.9G030400, Sevir.7G003300, Sevir.2G017200, Sevir.5G029700, Sevir.9G216700,
Sevir.6G057900, Sevir.2G095100, Sevir.9G129000, Sevir.9G007100, Sevir.8G097900, Sevir.7G195000, Sevir.9G337000, Sevir.2G286900, Sevir.1G368400, Sevir.2G362600, Sevir.9G004700, Sevir.5G377700, Sevir.5G012500, Sevir.5G021800, Sevir.8G227100, Sevir.6G247200, Sevir.1G010700, Sevir.9G423500, Sevir.2G240300, Sevir.9G342600, Sevir.8G024200, Sevir.5G242300, Sevir.8G018300, Sevir.1G217600, Sevir.9G296900,
Sevir.3G416900, Sevir.9G101500, Sevir.8G045800, Sevir.2G223800, Sevir.2G051900, Sevir.8G009000, Sevir.3G055700, Sevir.3G127400, Sevir.2G429400, Sevir.9G182800, Sevir.1G264300, Sevir.2G346900, Sevir.2G108400, Sevir.7G054200, Sevir.5G234000, Sevir.9G459200, Sevir.9G259900, Sevir.8G019800, Sevir.8G068000, Sevir.1G346800, Sevir.7G024500, Sevir.3G269200, Sevir.9G430400, Sevir.5G468200, Sevir.2G120000,
Sevir.3G337700, Sevir.1G369300, Sevir.1G146900, Sevir.9G280900, Sevir.6G055800, Sevir.9G315800, Sevir.9G232800, Sevir.6G196500, Sevir.8G099200, Sevir.1G230400, Sevir.4G026900, Sevir.8G121000, Sevir.7G081900, Sevir.7G193500, Sevir.8G149400, Sevir.4G112200, Sevir.3G305100, Sevir.8G183700, Sevir.3G173900, Sevir.6G236000, Sevir.6G030200, Sevir.9G567800, Sevir.1G140700, Sevir.1G363500, Sevir.1G330100,
Sevir.9G301700, Sevir.5G171000, Sevir.7G180300, Sevir.9G400500, Sevir.7G135200, Sevir.9G047200, Sevir.5G337600, Sevir.4G070300, Sevir.2G286300, Sevir.3G315100, Sevir.7G017000, Sevir.3G090300, Sevir.7G275900, Sevir.1G189200, Sevir.2G058200, Sevir.9G127100, Sevir.5G249700, Sevir.9G117400, Sevir.7G305000, Sevir.3G298600, Sevir.9G385600, Sevir.5G057000, Sevir.9G299000, Sevir.J009700, Sevir.1G206100,
Sevir.3G155400, Sevir.5G351500, Sevir.9G015600, Sevir.7G133600, Sevir.2G202000, Sevir.5G160400, Sevir.1G326800, Sevir.9G239900, Sevir.3G171300, Sevir.9G225100, Sevir.1G111200, Sevir.3G302700, Sevir.3G246800, Sevir.3G346100, Sevir.4G120900, Sevir.2G146300, Sevir.9G183200, Sevir.4G268200, Sevir.5G278400, Sevir.9G477400, Sevir.8G149100, Sevir.9G329000, Sevir.2G213700, Sevir.5G291000, Sevir.3G418300,
Sevir.4G195500, Sevir.3G257300, Sevir.9G351000, Sevir.4G258100, Sevir.4G143200, Sevir.5G026800, Sevir.2G133500, Sevir.3G213200, Sevir.8G155000, Sevir.3G133900, Sevir.8G137600, Sevir.2G173200, Sevir.1G051900, Sevir.5G223200, Sevir.6G240900, Sevir.7G191800, Sevir.2G134500, Sevir.4G204000
